Organism: Anaeromicropila herbilytica. Proteins placed by automatic annotation (unreviewed entries).

Sub-pathway: L-isoleucine from 2-oxobutanoate
Step 1 of 4: acetolactate synthase (EC 2.2.1.6). Genes: ilvH (bsdtb5_33360, A0A7R7ENU9), ilvB (bsdtb5_33230, A0A7R7IDS7)
  2 pyruvate + H(+) = (2S)-2-acetolactate + CO2 [RHEA:25249]
Step 2 of 4: ketol-acid reductoisomerase (NADP(+)) (EC 1.1.1.86); ketol-acid reductoisomerase [NAD(P)(+)] (EC 1.1.1.383). Genes: ilvC (bsdtb5_33350, A0A7R7END1)
  (2R)-2,3-dihydroxy-3-methylbutanoate + NADP(+) = (2S)-2-acetolactate + NADPH + H(+) [RHEA:22068]
  (2R,3R)-2,3-dihydroxy-3-methylpentanoate + NADP(+) = (S)-2-ethyl-2-hydroxy-3-oxobutanoate + NADPH + H(+) [RHEA:13493]
Step 3 of 4: dihydroxy-acid dehydratase (EC 4.2.1.9). Genes: ilvD (bsdtb5_33240, A0A7R7IEE6)
  (2R)-2,3-dihydroxy-3-methylbutanoate = 3-methyl-2-oxobutanoate + H2O [RHEA:24809]
  (2R,3R)-2,3-dihydroxy-3-methylpentanoate = (S)-3-methyl-2-oxopentanoate + H2O [RHEA:27694]
Step 4 of 4: branched-chain-amino-acid transaminase (EC 2.6.1.42). Genes: ilvK (bsdtb5_14320, A0A7R7EKH6)
  L-valine + 2-oxoglutarate = 3-methyl-2-oxobutanoate + L-glutamate [RHEA:24813]
  L-leucine + 2-oxoglutarate = 4-methyl-2-oxopentanoate + L-glutamate [RHEA:18321]
  L-isoleucine + 2-oxoglutarate = (S)-3-methyl-2-oxopentanoate + L-glutamate [RHEA:24801]

Pathway: L-isoleucine biosynthesis (amino-acid biosynthesis) in Anaeromicropila herbilytica.
